Riboflavin biosynthesis in Actinotalea fermentans

Class: Cofactor biosynthesis. Proteins placed by automatic annotation (unreviewed entries).

Sub-pathway: 2-hydroxy-3-oxobutyl phosphate from D-ribulose 5-phosphate
Step 1 of 1: 3,4-dihydroxy-2-butanone-4-phosphate synthase (EC 4.1.99.12); GTP cyclohydrolase II (EC 3.5.4.25). Genes: ribA (AFE02nite_06200, A0A511YUP4)
  D-ribulose 5-phosphate = (2S)-2-hydroxy-3-oxobutyl phosphate + formate + H(+) [RHEA:18457]
  GTP + 4 H2O = 2,5-diamino-6-hydroxy-4-(5-phosphoribosylamino)-pyrimidine + formate + 2 phosphate + 3 H(+) [RHEA:23704]

Sub-pathway: 5-amino-6-(D-ribitylamino)uracil from GTP
Step 2 of 4: diaminohydroxyphosphoribosylaminopyrimidine deaminase (EC 3.5.4.26); 5-amino-6-(5-phosphoribosylamino)uracil reductase (EC 1.1.1.193). Genes: AFE02nite_06180 (A0A511YUL1)
  2,5-diamino-6-hydroxy-4-(5-phosphoribosylamino)-pyrimidine + H2O + H(+) = 5-amino-6-(5-phospho-D-ribosylamino)uracil + NH4(+) [RHEA:21868]
  5-amino-6-(5-phospho-D-ribitylamino)uracil + NADP(+) = 5-amino-6-(5-phospho-D-ribosylamino)uracil + NADPH + H(+) [RHEA:17845]

Sub-pathway: riboflavin from 2-hydroxy-3-oxobutyl phosphate and 5-amino-6-(D-ribitylamino)uracil
Step 1 of 2: 6,7-dimethyl-8-ribityllumazine synthase (EC 2.5.1.78). Genes: ribH (AFE02nite_06210, A0A511YUL5)
  (2S)-2-hydroxy-3-oxobutyl phosphate + 5-amino-6-(D-ribitylamino)uracil = 6,7-dimethyl-8-(1-D-ribityl)lumazine + phosphate + 2 H2O + H(+) [RHEA:26152]
